Coenzyme metabolism > tetrahydrofolate metabolism > tetrahydrofolate deformylase (PURU)
Olea europaea, MapMan bin assignment (PLAZA 5.0)

Identifier: 7.5.9
Parent bin: Coenzyme metabolism > tetrahydrofolate metabolism

Genes assigned to this bin (1):
- Oeu064622.1
